# Cellular respiration > oxidative phosphorylation > NADH dehydrogenase complex > non-core modules > component CAL

Organism: Cucumis sativus L.
Source: MapMan bin assignment (PLAZA 5.0)

Genes assigned to this bin (1):
- CsaV3_1G000460

Identifier: 2.4.1.4.11
Parent bin: Cellular respiration > oxidative phosphorylation > NADH dehydrogenase complex > non-core modules
